Isopentenyl diphosphate biosynthesis via DXP pathway in Gracilibacillus halophilus YIM-C55.5

Class: Isoprenoid biosynthesis. Proteins placed by automatic annotation (unreviewed entries).

Sub-pathway: isopentenyl diphosphate from 1-deoxy-D-xylulose 5-phosphate
Step 1 of 6: 1-deoxy-D-xylulose-5-phosphate reductoisomerase (EC 1.1.1.267). Genes: dxr (J416_10316, N4WQ37)
  2-C-methyl-D-erythritol 4-phosphate + NADP(+) = 1-deoxy-D-xylulose 5-phosphate + NADPH + H(+) [RHEA:13717]
Step 2 of 6: 2-C-methyl-D-erythritol 4-phosphate cytidylyltransferase (EC 2.7.7.60). Genes: ispD (J416_13846, N4WMY6)
  2-C-methyl-D-erythritol 4-phosphate + CTP + H(+) = 4-CDP-2-C-methyl-D-erythritol + diphosphate [RHEA:13429]
Step 3 of 6: 4-(cytidine 5'-diphospho)-2-C-methyl-D-erythritol kinase (EC 2.7.1.148). Genes: ipk (J416_04431, N4WX33)
  4-CDP-2-C-methyl-D-erythritol + ATP = 4-CDP-2-C-methyl-D-erythritol 2-phosphate + ADP + H(+) [RHEA:18437]
Step 4 of 6: 2-C-methyl-D-erythritol 2,4-cyclodiphosphate synthase (EC 4.6.1.12). Genes: ispF (J416_13841, N4W9F0)
  4-CDP-2-C-methyl-D-erythritol 2-phosphate = 2-C-methyl-D-erythritol 2,4-cyclic diphosphate + CMP [RHEA:23864]
Step 5 of 6: (E)-4-hydroxy-3-methylbut-2-enyl-diphosphate synthase (flavodoxin) (EC 1.17.7.3). Genes: ispG (J416_05728, N4WWP0)
  (2E)-4-hydroxy-3-methylbut-2-enyl diphosphate + oxidized [flavodoxin] + H2O + 2 H(+) = 2-C-methyl-D-erythritol 2,4-cyclic diphosphate + reduced [flavodoxin] [RHEA:43604]
Step 6 of 6: 4-hydroxy-3-methylbut-2-enyl diphosphate reductase (EC 1.17.7.4). Genes: ispH (J416_05753, N4WWP6)
  dimethylallyl diphosphate + 2 oxidized [2Fe-2S]-[ferredoxin] + H2O = (2E)-4-hydroxy-3-methylbut-2-enyl diphosphate + 2 reduced [2Fe-2S]-[ferredoxin] + 2 H(+) [RHEA:24825]
  isopentenyl diphosphate + 2 oxidized [2Fe-2S]-[ferredoxin] + H2O = (2E)-4-hydroxy-3-methylbut-2-enyl diphosphate + 2 reduced [2Fe-2S]-[ferredoxin] + 2 H(+) [RHEA:24488]
